Organism: Centipeda timonae. Proteins placed by automatic annotation (unreviewed entries).

Sub-pathway: D-ribulose 5-phosphate from D-glucose 6-phosphate (oxidative stage)
Step 3 of 3: phosphogluconate dehydrogenase (NADP(+)-dependent, decarboxylating) (EC 1.1.1.44). Genes: gndA (H1B31_03960, A0A7G7VLV1)
  6-phospho-D-gluconate + NADP(+) = D-ribulose 5-phosphate + CO2 + NADPH [RHEA:10116]

Pathway: pentose phosphate pathway (carbohydrate degradation) in Centipeda timonae.
